# Glycine, serine and threonine metabolism - Neodiprion pinetum (white pine sawfly)
KEGG pathway npt00260
Organism: Neodiprion pinetum (white pine sawfly) (Eukaryotes > Animals > Insects > Hymenoptera)
The steps and any description are KEGG's general ones. This genome's genes are matched to them by orthology.
Class: Metabolism > Amino acid metabolism

Serine is derived from 3-phospho-D-glycerate, an intermediate of glycolysis, and glycine is derived from serine. Threonine is an essential amino acid, which animals cannot synthesize. In bacteria and plants, threonine is derived from aspartate.

Serine biosynthesis, glycerate-3P => serine (module M00020, complete in this genome)
1) 3-Phospho-D-glycerate <=> 3-Phosphonooxypyruvate. 3-Phospho-D-glycerate + NAD+ <=> 3-Phosphonooxypyruvate + NADH + H+ (R01513, EC 1.1.1.95). Catalysed by D-3-phosphoglycerate dehydrogenase / 2-oxoglutarate reductase: 124217750.
2) 3-Phosphonooxypyruvate <=> O-Phospho-L-serine. O-Phospho-L-serine + 2-Oxoglutarate <=> 3-Phosphonooxypyruvate + L-Glutamate (R04173, EC 2.6.1.52). Catalysed by phosphoserine aminotransferase: 124223313.
3) O-Phospho-L-serine => L-Serine. O-Phospho-L-serine + H2O <=> L-Serine + Orthophosphate (R00582, EC 3.1.3.3). Catalysed by phosphoserine phosphatase: aay (124219894).

Glycine cleavage system (module M00621, complete in this genome)
1) Glycine + Lipoylprotein <=> [Protein]-S8-aminomethyldihydrolipoyllysine + CO2 (R03425, EC 1.4.4.2). Catalysed by glycine cleavage system P protein (glycine dehydrogenase): 124217647.
2) [Protein]-S8-aminomethyldihydrolipoyllysine + Tetrahydrofolate <=> Dihydrolipoylprotein + 5,10-Methylenetetrahydrofolate + Ammonia (R04125, EC 2.1.2.10). Catalysed by glycine cleavage system T protein (aminomethyltransferase): 124221437.
3) Dihydrolipoylprotein => Lipoylprotein. Dihydrolipoylprotein + NAD+ <=> Lipoylprotein + NADH + H+ (R03815, EC 1.8.1.4). Catalysed by dihydrolipoyl dehydrogenase: 124216392.
4) From the substrate of step 2: Glycine + Tetrahydrofolate => Ammonia + 5,10-Methylenetetrahydrofolate. Glycine + Tetrahydrofolate + NAD+ <=> 5,10-Methylenetetrahydrofolate + Ammonia + CO2 + NADH + H+ (R01221, EC 1.4.1.27). Catalysed by glycine cleavage system P protein (glycine dehydrogenase): 124217647; dihydrolipoyl dehydrogenase: 124216392; glycine cleavage system T protein (aminomethyltransferase): 124221437; glycine cleavage system H protein: ppl (124212574).

Cysteine biosynthesis, homocysteine + serine => cysteine (module M00338, complete in this genome)
1) L-Serine + L-Homocysteine => L-Cystathionine. L-Serine + L-Homocysteine <=> L-Cystathionine + H2O (R01290, EC 4.2.1.22). Catalysed by cystathionine beta-synthase: Cbs (124211609).
2) L-Cystathionine <=> L-Cysteine. L-Cystathionine + H2O <=> L-Cysteine + Ammonia + 2-Oxobutanoate (R01001, EC 4.4.1.1). Catalysed by cystathionine gamma-lyase: Cth (124217050).

Further reactions
Glycine <=> L-Serine. 5,10-Methylenetetrahydrofolate + Glycine + H2O <=> Tetrahydrofolate + L-Serine (R00945, EC 2.1.2.1). Catalysed by glycine hydroxymethyltransferase: Shmt (124213151).
L-Serine => Pyruvate. L-Serine <=> Pyruvate + Ammonia (R00220, EC 4.3.1.19). Catalysed by threonine dehydratase: 124214077, 124214651, 124214676, 124214677, 124214678, 124214680, 124214684, 124214978, 124216672.
Sarcosine => Glycine. Sarcosine + Tetrahydrofolate + Electron-transferring flavoprotein <=> Glycine + 5,10-Methylenetetrahydrofolate + Reduced electron-transferring flavoprotein (R00611, EC 1.5.8.3). Catalysed by sarcosine dehydrogenase: 124214228.
Betaine aldehyde => Betaine. Betaine aldehyde + NAD+ + H2O <=> Betaine + NADH + 2 H+ (R02565, EC 1.2.1.8). Catalysed by aldehyde dehydrogenase family 7 member A1: Aldh7A1 (124218611).
Betaine aldehyde => Betaine. Betaine aldehyde + NADP+ + H2O <=> Betaine + NADPH + 2 H+ (R02566, EC 1.2.1.8). Catalysed by aldehyde dehydrogenase family 7 member A1: Aldh7A1.
L-Threonine <=> Glycine. L-Threonine <=> Glycine + Acetaldehyde (R00751, EC 4.1.2.48). Catalysed by threonine aldolase: 124212126.
Glycine => Glyoxylate. Glycine + H2O + Oxygen <=> Glyoxylate + Ammonia + Hydrogen peroxide (R00366, EC 1.4.3.3). Catalysed by D-amino-acid oxidase: 124221325.
Glycine <=> Sarcosine. S-Adenosyl-L-methionine + Glycine <=> S-Adenosyl-L-homocysteine + Sarcosine (R00367, EC 2.1.1.20). Catalysed by glycine N-methyltransferase: Gnmt (124221571).
Glycine <=> L-2-Amino-3-oxobutanoic acid. Acetyl-CoA + Glycine <=> CoA + L-2-Amino-3-oxobutanoic acid (R00371, EC 2.3.1.29). Catalysed by glycine C-acetyltransferase: Gcat (124220932).
Aminoacetone => Methylglyoxal. Aminoacetone + H2O + Oxygen <=> Methylglyoxal + Ammonia + Hydrogen peroxide (R02529, EC 1.4.3.4). Catalysed by monoamine oxidase: 124213342.
Glycine <=> Glyoxylate. Glycine + 2-Oxoglutarate <=> Glyoxylate + L-Glutamate (R00372, EC 2.6.1.44). Catalysed by alanine-glyoxylate transaminase / (R)-3-amino-2-methylpropionate-pyruvate transaminase: 124213401; alanine-glyoxylate transaminase / serine-glyoxylate transaminase / serine-pyruvate transaminase: Agxt (124219337).
Glycine => 5-Aminolevulinate. Succinyl-CoA + Glycine <=> 5-Aminolevulinate + CoA + CO2 (R00830, EC 2.3.1.37). Catalysed by 5-aminolevulinate synthase: Alas (124216768), 124219659.
Glycine <=> L-Allothreonine. L-Allothreonine <=> Glycine + Acetaldehyde (R06171, EC 4.1.2.48). Catalysed by threonine aldolase: 124212126.
L-Threonine => 2-Oxobutanoate. L-Threonine <=> 2-Oxobutanoate + Ammonia (R00996, EC 4.3.1.19). Catalysed by threonine dehydratase: 124214077, 124214651, 124214676, 124214677, 124214678, 124214680, 124214684, 124214978, 124216672.
L-Threonine => L-2-Amino-3-oxobutanoic acid. L-Threonine + NAD+ <=> L-2-Amino-3-oxobutanoic acid + NADH + H+ (R01465, EC 1.1.1.103). Catalysed by threonine 3-dehydrogenase: Tdh (124211321).
L-Serine <=> Hydroxypyruvate. L-Serine + Pyruvate <=> Hydroxypyruvate + L-Alanine (R00585, EC 2.6.1.51). Catalysed by alanine-glyoxylate transaminase / serine-glyoxylate transaminase / serine-pyruvate transaminase: Agxt.
L-Serine <=> Glycine. L-Serine + Glyoxylate <=> Hydroxypyruvate + Glycine (R00588, EC 2.6.1.45). Catalysed by alanine-glyoxylate transaminase / serine-glyoxylate transaminase / serine-pyruvate transaminase: Agxt.
L-Serine => L-Cysteine. L-Serine + Hydrogen sulfide <=> L-Cysteine + H2O (R00891, EC 4.2.1.22). Catalysed by cystathionine beta-synthase: Cbs.
D-Glycerate <=> Hydroxypyruvate. D-Glycerate + NAD+ <=> Hydroxypyruvate + NADH + H+ (R01388, EC 1.1.1.81). Catalysed by glyoxylate/hydroxypyruvate reductase: 124220162.
D-Glycerate <=> Hydroxypyruvate. D-Glycerate + NADP+ <=> Hydroxypyruvate + NADPH + H+ (R01392, EC 1.1.1.79, 1.1.1.81). Catalysed by glyoxylate/hydroxypyruvate reductase: 124220162.
D-Glycerate => 2-Phospho-D-glycerate. D-Glycerate + ATP <=> 2-Phospho-D-glycerate + ADP (R08572, EC 2.7.1.165). Catalysed by glycerate 2-kinase: 124217234, 124221516.
2-Phospho-D-glycerate <=> 3-Phospho-D-glycerate (R01518, EC 5.4.2.11). Catalysed by 2,3-bisphosphoglycerate-dependent phosphoglycerate mutase: Pglym78 (124220865).

Modules complete in this genome
Serine biosynthesis, glycerate-3P => serine (M00020)
Cysteine biosynthesis, homocysteine + serine => cysteine (M00338)
Glycine cleavage system (M00621)
